PpGpp biosynthesis in Candidatus Arsenophonus lipoptenae

Class: Purine metabolism. Proteins placed by automatic annotation (unreviewed entries).

Sub-pathway: ppGpp from GDP
Step 1 of 1: guanosine-3',5'-bis(diphosphate) 3'-diphosphatase (EC 3.1.7.2). Genes: spoT (AUT07_00202, A0A0X9VRK3)
  guanosine 3',5'-bis(diphosphate) + H2O = GDP + diphosphate + H(+) [RHEA:14253]
